Streptomyces cavourensis 1AS2a

Carbohydrate-active enzymes of this genome, by CAZy family (locus or protein name [GenBank protein]).
Taxonomy ID: 67258
Lineage: cellular organisms; Bacteria; Bacillati; Actinomycetota; Actinomycetes; Kitasatosporales; Streptomycetaceae; Streptomyces
Glycoside Hydrolases (GH) in 93 proteins; GlycosylTransferases (GT) in 56 proteins; Polysaccharide Lyases (PL) in 2 proteins; Carbohydrate Esterases (CE) in 6 proteins; Auxiliary Activitys (AA) in 5 proteins; Carbohydrate-Binding Modules (CBM) in 47 proteins

GH1
  CVT27_10540 [ATY95867.1]
  CVT27_27645 [ATZ00201.1]
  CVT27_30930 [ATY99428.1]
  CVT27_18815 [ATY97270.1]
  CVT27_25015 [ATY98367.1]
GH2
  CVT27_01785 [ATY94327.1]
GH2+CBM42+CBM42
  CVT27_28010 [ATY98909.1]
GH3
  CVT27_08730 [ATY95561.1]
  CVT27_10320 [ATY95829.1]
  CVT27_02400 [ATY94437.1]
  CVT27_23370 [ATY98067.1]
  CVT27_19285 [ATY97341.1]
GH4
  CVT27_09890 [ATY95758.1]
  CVT27_29575 [ATY99178.1]
GH5
  CVT27_23580 [ATY98106.1]
  CVT27_28035 [ATY98913.1]
GH6
  CVT27_10720 [ATY95895.1]
  CVT27_24170 [ATY98211.1]
  CVT27_22520 [ATY97915.1]
GH6+CBM3
  CVT27_32065 [ATY99635.1]
GH13
  CVT27_07785 [ATY95403.1]
  CVT27_00305 [ATY94073.1]
  CVT27_24285 (TreS) [ATY98232.1]
  CVT27_24290 [ATY98233.1]
  CVT27_27675 (TreY) [ATY98849.1]
GH13+CBM20
  CVT27_07775 [ATY95402.1]
GH13+CBM41+CBM41+CBM48+GH13
  CVT27_07770 [ATY95401.1]
GH15
  CVT27_05535 [ATY94996.1]
  CVT27_05880 [ATY95058.1]
GH16
  CVT27_08145 [ATY95461.1]
  CVT27_10415 [ATY95846.1]
  CVT27_02285 [ATY94414.1]
GH18
  CVT27_00840 [ATY94169.1]
  CVT27_03765 [ATY94681.1]
  CVT27_32230 [ATY99663.1]
  CVT27_22460 [ATY97903.1]
GH18+CBM5
  CVT27_03840 [ATY94694.1]
GH20
  CVT27_11275 [ATY99940.1]
  CVT27_21475 [ATY97733.1]
  CVT27_28175 [ATY98939.1]
GH23
  CVT27_17815 [ATY97093.1]
GH25
  CVT27_00630 [ATY94128.1]
  CVT27_23680 [ATY98121.1]
GH29
  CVT27_27650 (fragment) [ATY98845.1]
GH30+CBM13
  CVT27_00195 [ATY94051.1]
GH31
  CVT27_03595 [ATY94648.1]
GH35
  CVT27_06675 [ATY95205.1]
GH43
  CVT27_13200 [ATY96316.1]
GH55
  CVT27_22725 [ATY97950.1]
GH64
  CVT27_29910 [ATY99241.1]
  CVT27_25140 [ATY98389.1]
GH65+CBM32
  CVT27_22440 [ATY97901.1]
GH75
  CVT27_28635 [ATY99015.1]
GH77
  CVT27_09845 (MalQ) [ATY95749.1]
GH81
  CVT27_18835 [ATY97274.1]
GH84+CBM32
  CVT27_09855 [ATY95751.1]
GH101+CBM51
  CVT27_25145 [ATY98390.1]
GH109
  CVT27_02825 [ATY94514.1]
GH114
  CVT27_00285 [ATY94069.1]
GH154
  CVT27_30410 [ATY99332.1]
GH158+CBM32
  CVT27_30920 [ATY99426.1]
GH171
  CVT27_05095 [ATY94919.1]
GH178
  CVT27_08335 [ATY95493.1]
GH184
  CVT27_22795 [ATY97962.1]
GHnc
  CVT27_06540 [ATY95180.1]
  CVT27_00460 [ATY94101.1]
  CVT27_05740 [ATY95032.1]
  CVT27_31655 [ATY99559.1]
  CVT27_22280 [ATY97871.1]
  CVT27_29725 [ATY99206.1]
  CVT27_26715 [ATY98675.1]
GHnc+CBM50
  CVT27_12035 [ATY96118.1]
  CVT27_12030 [ATY99953.1]
  CVT27_30960 [ATY99434.1]
GT1
  CVT27_27715 [ATZ00204.1]
  CVT27_24485 [ATY98268.1]
GT2
  CVT27_12950 [ATY96270.1]
  CVT27_16925 [ATY96959.1]
  CVT27_10880 [ATY95925.1]
  CVT27_09500 [ATY95685.1]
  CVT27_09165 [ATY95632.1]
  CVT27_09550 [ATY95695.1]
  CVT27_10410 [ATY95845.1]
  CVT27_03735 [ATY94675.1]
  CVT27_21565 [ATZ00124.1]
  CVT27_01940 [ATY99788.1]
  CVT27_31360 [ATY99509.1]
  CVT27_08815 (fragment) [ATY99889.1]
  CVT27_24155 [ATY98208.1]
  CVT27_22500 [ATY97911.1]
  CVT27_27145 [ATY98753.1]
  CVT27_30275 [ATY99309.1]
GT4
  CVT27_18325 (MshA) [ATY97184.1]
  CVT27_08805 [ATY95575.1]
  CVT27_09555 [ATY95696.1]
  CVT27_09535 [ATY95692.1]
  CVT27_08345 [ATY95495.1]
  CVT27_04175 [ATY94758.1]
  CVT27_02415 [ATY94440.1]
  CVT27_05605 [ATY95009.1]
  CVT27_05415 [ATY94973.1]
  CVT27_01430 [ATY99779.1]
  CVT27_31690 [ATY99565.1]
  CVT27_22995 [ATZ00149.1]
  CVT27_07355 [ATY99860.1]
  CVT27_31715 (fragment) [ATY99570.1]
  CVT27_27120 [ATY98748.1]
  CVT27_27140 [ATY98752.1]
GT20
  CVT27_18725 [ATY97256.1]
GT28
  CVT27_07100 (MurG) [ATY95279.1]
GT35
  CVT27_24295 [ATZ00164.1]
GT39
  CVT27_12510 [ATY96201.1]
GT51
  CVT27_14450 [ATY96530.1]
  CVT27_16430 [ATY96875.1]
  CVT27_11010 [ATY95944.1]
  CVT27_22330 [ATY97880.1]
GT81
  CVT27_18730 [ATY97257.1]
GT87
  CVT27_08440 [ATY95512.1]
GT119
  CVT27_07105 (FtsW) [ATY95280.1]
  CVT27_09595 [ATY95704.1]
  CVT27_16175 [ATY96830.1]
  CVT27_23800 [ATY98141.1]
GT121
  CVT27_31705 [ATY99568.1]
GTnc
  CVT27_09540 [ATY95693.1]
  CVT27_11690 [ATY96057.1]
  CVT27_08135 [ATY95459.1]
  CVT27_22230 [ATZ00139.1]
  CVT27_18800 [ATZ00077.1]
  CVT27_14505 [ATZ00005.1]
  CVT27_30000 [ATY99259.1]
PL8
  CVT27_32625 [ATY99735.1]
PL31
  CVT27_06515 [ATY95175.1]
CE1
  CVT27_24615 [ATZ00170.1]
CE4
  CVT27_31105 [ATY99461.1]
  CVT27_23675 [ATY98120.1]
CE9
  CVT27_18700 (NagA) [ATY97251.1]
CE14
  CVT27_21975 (McA) [ATY97822.1]
  CVT27_22690 (MshB) [ATY97945.1]
AA10
  CVT27_10530 [ATY95865.1]
  CVT27_10700 [ATY95893.1]
  CVT27_00405 [ATY94092.1]
  CVT27_05260 [ATY94945.1]
  CVT27_26680 [ATY98668.1]
CBM2+GH18
  CVT27_20320 [ATY97522.1]
  CVT27_23985 [ATY98176.1]
CBM3+GHnc
  CVT27_28170 [ATY98938.1]
CBM5+GH19
  CVT27_14765 [ATY96584.1]
CBM6
  CVT27_29320 [ATY99136.1]
  CVT27_30195 [ATY99296.1]
CBM11+GH3
  CVT27_25020 [ATY98368.1]
CBM12
  CVT27_14130 [ATY96473.1]
  CVT27_14135 [ATY96474.1]
CBM12+GH19
  CVT27_32165 [ATY99652.1]
CBM13
  CVT27_09010 [ATY95606.1]
  CVT27_22350 [ATY97884.1]
  CVT27_25070 [ATY98377.1]
  CVT27_29250 [ATY99126.1]
  CVT27_26770 [ATY98684.1]
CBM16+GH18
  CVT27_22140 [ATY97849.1]
  CVT27_25675 [ATY98486.1]
CBM25+CBM25+GH13
  CVT27_01745 [ATY94319.1]
CBM32+CBM32+CBM32+GH87
  CVT27_01670 [ATY94307.1]
CBM32+CBM32+GH16
  CVT27_00915 [ATY94182.1]
CBM32+GH55
  CVT27_00920 [ATY94183.1]
CBM32+GH87
  CVT27_31950 [ATY99613.1]
CBM35
  CVT27_09060 [ATY95613.1]
  CVT27_18685 [ATY97250.1]
  CVT27_27585 [ATY98834.1]
CBM48+GH13
  CVT27_24275 [ATY98230.1]
  CVT27_24350 (GlgX) [ATY98243.1]
  CVT27_27640 (TreZ) [ATY98844.1]
  CVT27_27680 (GlgX) [ATY98850.1]
CBM50
  CVT27_24545 [ATY98280.1]
  CVT27_30065 [ATY99270.1]
CBM50+GHnc
  CVT27_31930 [ATY99610.1]
CBMnc+GH92
  CVT27_27280 [ATY98778.1]